EMBL GEMs Kaistia adipata DSM 17808: Histidine metabolism
Organism: Kaistia adipata DSM 17808
14 reactions and 15 genes.
The model file names no subsystems; reactions are grouped by the subsystem or pathway that their identifiers have in BiGG, VMH, KEGG or MetaCyc, so a group may be only a fragment of its pathway.

1. N-Formyl-L-glutamate amidohydrolase, EC 3.5.1.68
   H2O + N-Formyl-L-glutamate → Formate + L-Glutamate + 2 H+  (cytosol)
   Genes: WP_035831625.1

2. Histidinol-phosphate transaminase, EC 2.6.1.9
   L-Glutamate + 3-(Imidazol-4-yl)-2-oxopropyl phosphate → 2-Oxoglutarate + L-Histidinol phosphate  (cytosol)
   Genes: WP_029075160.1

3. Histidinol-phosphatase, EC 3.1.3.15
   H2O + L-Histidinol phosphate → L-Histidinol + Phosphate  (cytosol)
   Genes: WP_029076655.1

4. Histidinol dehydrogenase, EC 1.1.1.23
   H2O + L-Histidinol + 2 NAD+ → 3 H+ + L-Histidine + 2 NADH  (cytosol)
   Genes: WP_029074496.1

5. Histidase r, EC 4.3.1.3
   L-Histidine → Ammonium + Urocanate  (cytosol)
   Genes: WP_051231884.1

6. Urocanase, EC 4.2.1.49
   H2O + Urocanate → 4-Imidazolone-5-propanoate  (cytosol)
   Genes: WP_035832227.1

7. Imidazolonepropionase, EC 3.5.2.7
   H2O + 4-Imidazolone-5-propanoate → H+ + N-Formimidoyl-L-glutamate  (cytosol)
   Genes: WP_029076570.1

8. Phosphoribosylpyrophosphate synthetase, EC 2.7.6.1
   ATP + Alpha-D-Ribose 5-phosphate ⇌ AMP + H+ + 5-Phospho-alpha-D-ribose 1-diphosphate  (cytosol)
   Genes: WP_029076366.1

9. ATP phosphoribosyltransferase, EC 2.4.2.17
   ATP + 5-Phospho-alpha-D-ribose 1-diphosphate → Diphosphate + 1-(5-Phosphoribosyl)-ATP  (cytosol)
   Genes: WP_029075825.1

10. Phosphoribosyl-ATP pyrophosphatase, EC 3.6.1.31
   H2O + 1-(5-Phosphoribosyl)-ATP → H+ + Diphosphate + 1-(5-Phosphoribosyl)-AMP  (cytosol)
   Genes: WP_029074857.1 or WP_029077245.1

11. Phosphoribosyl-AMP cyclohydrolase, EC 3.5.4.19
   H2O + 1-(5-Phosphoribosyl)-AMP → 1-(5-Phosphoribosyl)-5-[(5-phosphoribosylamino)methylideneamino]imidazole-4-carboxamide  (cytosol)
   Genes: WP_029074857.1 or WP_029077245.1

12. 1-(5-phosphoribosyl)-5-[(5-phosphoribosylamino)methylideneamino)imidazole-4-carboxamide isomerase, EC 5.3.1.16
   1-(5-Phosphoribosyl)-5-[(5-phosphoribosylamino)methylideneamino]imidazole-4-carboxamide ⇌ 5-[(5-phospho-1-deoxyribulos-1-ylamino)methylideneamino]-1-(5-phosphoribosyl)imidazole-4-carboxamide  (cytosol)
   Genes: WP_029077247.1

13. Imidazole-glycerol-3-phosphate synthase, EC 4.1.3.-
   L-Glutamine + 5-[(5-phospho-1-deoxyribulos-1-ylamino)methylideneamino]-1-(5-phosphoribosyl)imidazole-4-carboxamide → 5-Amino-1-(5-Phospho-D-ribosyl)imidazole-4-carboxamide + D-erythro-1-(Imidazol-4-yl)glycerol 3-phosphate + L-Glutamate + H+  (cytosol)
   Genes: WP_029077246.1 or (WP_029077246.1 and WP_029077248.1)

14. Imidazoleglycerol-phosphate dehydratase, EC 4.2.1.19
   D-erythro-1-(Imidazol-4-yl)glycerol 3-phosphate → H2O + 3-(Imidazol-4-yl)-2-oxopropyl phosphate  (cytosol)
   Genes: WP_029077249.1

Genes: WP_029075825.1, WP_051231884.1, WP_029074496.1, WP_029076655.1, WP_029075160.1, WP_029077246.1, WP_029077248.1, WP_029077249.1, WP_029076570.1, WP_035831625.1, WP_029074857.1, WP_029077245.1, WP_029077247.1, WP_029076366.1, WP_035832227.1